Purine salvage in Prodigiosinella LS101

Genome GCF_030388725.1 (Gammaproteobacteria); 3 of 5 orthologous groups present.

- DeoD, Purine-nucleoside phosphorylase (COG0813; EC 2.4.2.1): PCO85_RS03550 (WP_021014406.1, 239 aa)
- Apt, Adenine/guanine phosphoribosyltransferases (COG0503; EC 2.4.2.7): PCO85_RS06630 (WP_290182078.1, 182 aa), PCO85_RS17835 (WP_290180334.1, 152 aa)
- HptA, Hypoxanthine-guanine phosphoribosyltransferase (COG0634; EC 2.4.2.8): PCO85_RS17010 (WP_290183207.1, 175 aa)
Not found in this genome: XapA (COG0005), Hpt1 (COG2236)
